A KEGG organism pathway
Organism: Salinispora tropica (Prokaryotes > Bacteria > Actinomycetota > Salinispora)
The steps and any description are KEGG's general ones. This genome's genes are matched to them by orthology.

[Reaction sequence 1]
1. D-Glucose 1-phosphate => dTDP-glucose. dTTP + D-Glucose 1-phosphate <=> Diphosphate + dTDP-glucose (R02328, EC 2.7.7.24). Catalysed by glucose-1-phosphate thymidylyltransferase: Strop_2230.
2. dTDP-glucose => dTDP-4-oxo-6-deoxy-D-glucose. dTDP-glucose <=> dTDP-4-oxo-6-deoxy-D-glucose + H2O (R06513, EC 4.2.1.46). Catalysed by dTDP-glucose 4,6-dehydratase: Strop_2222, Strop_2246, Strop_4509.
3. dTDP-4-oxo-6-deoxy-D-glucose <=> dTDP-4-dehydro-beta-L-rhamnose (R06514, EC 5.1.3.13). Catalysed by dTDP-4-dehydrorhamnose 3,5-epimerase: Strop_2902.
4. dTDP-4-dehydro-beta-L-rhamnose => dTDP-L-rhamnose. dTDP-L-rhamnose + NADP+ <=> dTDP-4-dehydro-beta-L-rhamnose + NADPH + H+ (R02777, EC 1.1.1.133). Catalysed by dTDP-4-dehydrorhamnose reductase: Strop_1177.

[Further reactions]
* D-Glucose 1-phosphate <=> D-Glucose 6-phosphate (R08639, EC 5.4.2.2). Catalysed by phosphoglucomutase: Strop_1701.
* D-Glucose 6-phosphate <=> 1D-myo-Inositol 3-phosphate (R07324, EC 5.5.1.4). Catalysed by myo-inositol-1-phosphate synthase: Strop_4563.
* 1D-myo-Inositol 3-phosphate => myo-Inositol. 1D-myo-Inositol 3-phosphate + H2O <=> myo-Inositol + Orthophosphate (R01187, EC 3.1.3.25). Catalysed by myo-inositol-1(or 4)-monophosphatase: Strop_1476, Strop_4390.
* myo-Inositol => 2,4,6/3,5-Pentahydroxycyclohexanone. myo-Inositol + NAD+ <=> 2,4,6/3,5-Pentahydroxycyclohexanone + NADH + H+ (R01183, EC 1.1.1.18). Catalysed by myo-inositol 2-dehydrogenase / D-chiro-inositol 1-dehydrogenase: Strop_2344.
* D-Glucose => D-Glucose 6-phosphate. ATP + D-Glucose <=> ADP + D-Glucose 6-phosphate (R00299, EC 2.7.1.2). Catalysed by glucokinase: Strop_0246, Strop_1268, Strop_3274, Strop_4333.

Name of this pathway: Streptomycin biosynthesis - Salinispora tropica
KEGG pathway stp00521
Class: Metabolism > Biosynthesis of other secondary metabolites

[Modules complete in this genome]
* dTDP-L-Rha biosynthesis, Glc-1P => dTDP-L-Rha (M00793)
